L-lysine biosynthesis via DAP pathway in Stieleria bergensis

Class: Amino-acid biosynthesis. Proteins placed by automatic annotation (unreviewed entries).

Sub-pathway: (S)-tetrahydrodipicolinate from L-aspartate
Step 1 of 4: aspartate kinase (EC 2.7.2.4). Genes: lysC (SV7mr_13270, A0A517SRT7)
  L-aspartate + ATP = 4-phospho-L-aspartate + ADP [RHEA:23776]
Step 2 of 4: aspartate-semialdehyde dehydrogenase (EC 1.2.1.11). Genes: asd (SV7mr_08490, A0A517SQG7)
  L-aspartate 4-semialdehyde + phosphate + NADP(+) = 4-phospho-L-aspartate + NADPH + H(+) [RHEA:24284]
Step 3 of 4: 4-hydroxy-tetrahydrodipicolinate synthase (EC 4.3.3.7). Genes: dapA_2 (SV7mr_15530, A0A517SSD8)
  L-aspartate 4-semialdehyde + pyruvate = (2S,4S)-4-hydroxy-2,3,4,5-tetrahydrodipicolinate + H2O + H(+) [RHEA:34171]
Step 4 of 4: 4-hydroxy-tetrahydrodipicolinate reductase (EC 1.17.1.8). Genes: dapB (SV7mr_08780, A0A517SQI8)
  (S)-2,3,4,5-tetrahydrodipicolinate + NADP(+) + H2O = (2S,4S)-4-hydroxy-2,3,4,5-tetrahydrodipicolinate + NADPH + H(+) [RHEA:35331]
  (S)-2,3,4,5-tetrahydrodipicolinate + NAD(+) + H2O = (2S,4S)-4-hydroxy-2,3,4,5-tetrahydrodipicolinate + NADH + H(+) [RHEA:35323]
